Cellular respiration > oxidative phosphorylation > ATP synthase complex > peripheral MF1 subcomplex
Triticum aestivum, MapMan bin assignment (PLAZA 5.0)

Identifier: 2.4.6.2
Parent bin: Cellular respiration > oxidative phosphorylation > ATP synthase complex
Child terms with annotated genes: Cellular respiration > oxidative phosphorylation > ATP synthase complex > peripheral MF1 subcomplex > subunit alpha (13); Cellular respiration > oxidative phosphorylation > ATP synthase complex > peripheral MF1 subcomplex > subunit beta (5); Cellular respiration > oxidative phosphorylation > ATP synthase complex > peripheral MF1 subcomplex > subunit gamma (3); Cellular respiration > oxidative phosphorylation > ATP synthase complex > peripheral MF1 subcomplex > subunit delta/OSCP (3); Cellular respiration > oxidative phosphorylation > ATP synthase complex > peripheral MF1 subcomplex > subunit delta_ (3); Cellular respiration > oxidative phosphorylation > ATP synthase complex > peripheral MF1 subcomplex > subunit epsilon (5)

Cellular respiration > oxidative phosphorylation > ATP synthase complex > peripheral MF1 subcomplex > subunit alpha (13):
LOC123051429 LOC123052560 LOC123071116 LOC123074548 LOC123132605 LOC123152115 LOC123158902 LOC123190971 TraesCS2B03G0732400 TraesCS4D03G0273000 TraesCS5A03G0048000 TraesCS5B03G0969600 TraesCS7B03G1232200

Cellular respiration > oxidative phosphorylation > ATP synthase complex > peripheral MF1 subcomplex > subunit beta (5):
- LOC123061849 (ATP synthase subunit beta, mitochondrial)
- LOC123070542 (ATP synthase subunit beta, mitochondrial)
- LOC123078952 (ATP synthase subunit beta, mitochondrial)
- LOC543381 (ATP synthase subunit beta, mitochondrial)
- TraesCS1B03G1079500

Cellular respiration > oxidative phosphorylation > ATP synthase complex > peripheral MF1 subcomplex > subunit gamma (3):
- LOC123044021 (ATP synthase subunit gamma, mitochondrial)
- LOC123116987 (ATP synthase subunit gamma, mitochondrial)
- LOC123180841 (ATP synthase subunit gamma, mitochondrial)

Cellular respiration > oxidative phosphorylation > ATP synthase complex > peripheral MF1 subcomplex > subunit delta/OSCP (3):
LOC123128151, LOC123137946, LOC542932

Cellular respiration > oxidative phosphorylation > ATP synthase complex > peripheral MF1 subcomplex > subunit delta_ (3):
LOC123044759, LOC123188650, TraesCS2D03G0541100

Cellular respiration > oxidative phosphorylation > ATP synthase complex > peripheral MF1 subcomplex > subunit epsilon (5):
- TraesCS3B03G0832600
- TraesCS3A03G0726200
- TraesCS5B03G0032300
- TraesCS5A03G0041300
- TraesCS3D03G0670300
